MapMan bin: Protein modification > phosphorylation > TKL protein kinase superfamily > protein kinase (LRR-IX)
Species: Setaria italica
Database: MapMan bin assignment (PLAZA 5.0)
Identifier: 18.4.1.9
Parent bin: Protein modification > phosphorylation > TKL protein kinase superfamily

Genes assigned to this bin (3):
- Seita.3G007600
- Seita.8G112900
- Seita.9G115800
